# Flagellar assembly - Deefgea tanakiae
KEGG pathway dtk02040
Organism: Deefgea tanakiae (Prokaryotes > Bacteria > Betaproteobacteria > Deefgea)
Genes are placed on KEGG's reference pathway by orthology. The organism may not use every step.
Class: Cellular Processes > Cell motility

## Genes
* fliE (K4H28_01285): flagellar hook-basal body complex protein FliE [K02408]
* fliF (K4H28_01290): flagellar M-ring protein FliF [K02409]
* fliG (K4H28_01295): flagellar motor switch protein FliG [K02410]
* fliI (K4H28_01305): flagellar protein export ATPase FliI [K02412; EC 7.4.2.8]
* fliJ (K4H28_01310): flagellar export protein FliJ [K02413]
* K4H28_11280: flagellar basal body-associated FliL family protein [K02415]
* fliM (K4H28_11275): flagellar motor switch protein FliM [K02416]
* fliN (K4H28_11270): flagellar motor switch protein FliN [K02417]
* fliO (K4H28_11265): flagellar biosynthetic protein FliO [K02418]
* fliP (K4H28_11260): flagellar type III secretion system pore protein FliP [K02419]
* fliQ (K4H28_11255): flagellar biosynthesis protein FliQ [K02420]
* fliR (K4H28_11250): flagellar biosynthetic protein FliR [K02421]
* flhA (K4H28_11295): flagellar biosynthesis protein FlhA [K02400]
* flhB (K4H28_11290): flagellar type III secretion system protein FlhB [K02401]
* flgB (K4H28_03110): flagellar basal body rod protein FlgB [K02387]
* flgC (K4H28_03115): flagellar basal body rod protein FlgC [K02388]
* K4H28_03120: flagellar hook assembly protein FlgD [K02389]
* flgE (K4H28_03125): flagellar hook protein FlgE [K02390]
* K4H28_03130: flagellar basal body rod protein FlgF [K02391]
* flgG (K4H28_03135): flagellar basal-body rod protein FlgG [K02392]
* K4H28_03140: flagellar basal body L-ring protein FlgH [K02393]
* K4H28_03145: flagellar basal body P-ring protein FlgI [K02394]
* flgK (K4H28_03155): flagellar hook-associated protein FlgK [K02396]
* K4H28_07350: flagellin [K02406]
* K4H28_09895: flagellin FliC [K02406]
* fliS (K4H28_07335): flagellar export chaperone FliS [K02422]
* motA (K4H28_07125): flagellar motor stator protein MotA [K02556]
* K4H28_11335: flagellar motor protein [K02556]
* motB (K4H28_07120): flagellar motor protein MotB [K02557]
* motD (K4H28_02230): flagellar motor protein MotD [K02557]
* flgM (K4H28_07780): flagellar biosynthesis anti-sigma factor FlgM [K02398]
* rpoD (K4H28_01780): RNA polymerase sigma factor RpoD [K03086]
* K4H28_02690: RNA polymerase factor sigma-54 [K03092]
* K4H28_01280: sigma-54 dependent transcriptional regulator [K10943]
* K4H28_11330: RNA polymerase sigma factor FliA [K02405]
